Organism: Danio rerio

Inferred computationally, by protein orthology, from the curated human pathway; names of forms and residue numbers follow that pathway's proteins.

Steps:

Step 1: Budding of connexon-containing transport vesicles from the Golgi
Inputs: Connexin 43 connexon [Golgi membrane]
Outputs: Connexin 43 connexon in Golgi transport vesicle [Golgi-associated vesicle membrane]
Where:
  Connexin 43 connexon = complex of 6 GJA1 (gja1b)
  Connexin 43 connexon in Golgi transport vesicle = complex of 6 GJA1 (gja1b)
PMID: 12149451

Participating genes (1): gja1b

Name of the pathway: Microtubule-dependent trafficking of connexons from Golgi to the plasma membrane
Reactome R-DRE-190840

Part of: Transport of connexons to the plasma membrane

PMID: 12149451, 9841901